Organism: Novosphingobium silvae. Proteins placed by automatic annotation (unreviewed entries).

Other members. Genes: GR702_02870 (A0A7X4GFS3)

Pathway: osmoregulated periplasmic glucan (OPG) biosynthesis (glycan metabolism) in Novosphingobium silvae.
